Ribosome 50S subunit in Viridibacillus JNUCC-6

Genome GCF_015159555.1 (Bacilli); 33 of 33 orthologous groups present.

- RplA, Ribosomal protein L1 (COG0081): JNUCC6_RS15340 (WP_193738001.1, 233 aa)
- RplB, Ribosomal protein L2 (COG0090): JNUCC6_RS15440 (WP_053418544.1, 276 aa)
- RplC, Ribosomal protein L3 (COG0087): JNUCC6_RS15425 (WP_053418543.1, 209 aa)
- RplD, Ribosomal protein L4 (COG0088): JNUCC6_RS15430 (WP_193738010.1, 207 aa)
- RplE, Ribosomal protein L5 (COG0094): JNUCC6_RS15485 (WP_193738011.1, 179 aa)
- RplF, Ribosomal protein L6P/L9E (COG0097): JNUCC6_RS15500 (WP_038179095.1, 179 aa)
- RplI, Ribosomal protein L9 (COG0359): JNUCC6_RS14715 (WP_193737904.1, 149 aa)
- RplJ, Ribosomal protein L10 (COG0244): JNUCC6_RS15345 (WP_038179033.1, 166 aa)
- RplK, Ribosomal protein L11 (COG0080): JNUCC6_RS15335 (WP_053418530.1, 141 aa)
- RplL, Ribosomal protein L7/L12 (COG0222): JNUCC6_RS15350 (WP_053418532.1, 119 aa)
- RplM, Ribosomal protein L13 (COG0102): JNUCC6_RS15585 (WP_193738019.1, 145 aa)
- RplN, Ribosomal protein L14 (COG0093): JNUCC6_RS15475 (WP_038179086.1, 122 aa)
- RplO, Ribosomal protein L15 (COG0200): JNUCC6_RS15520 (WP_053418547.1, 146 aa)
- RplP, Ribosomal protein L16/L10AE (COG0197): JNUCC6_RS15460 (WP_038179080.1, 144 aa)
- RplQ, Ribosomal protein L17 (COG0203): JNUCC6_RS15560 (WP_038179125.1, 126 aa)
- RplR, Ribosomal protein L18 (COG0256): JNUCC6_RS15505 (WP_193738012.1, 119 aa)
- RplS, Ribosomal protein L19 (COG0335): JNUCC6_RS19850 (WP_038184017.1, 114 aa)
- RplT, Ribosomal protein L20 (COG0292): JNUCC6_RS09590 (WP_038187728.1, 119 aa)
- RplU, Ribosomal protein L21 (COG0261): JNUCC6_RS08840 (WP_038187403.1, 102 aa)
- RplV, Ribosomal protein L22 (COG0091): JNUCC6_RS15450 (WP_038179077.1, 114 aa)
- RplW, Ribosomal protein L23 (COG0089): JNUCC6_RS15435 (WP_038179071.1, 93 aa)
- RplX, Ribosomal protein L24 (COG0198): JNUCC6_RS15480 (WP_038179088.1, 103 aa)
- RplY, Ribosomal protein L25 (general stress protein Ctc) (COG1825): JNUCC6_RS14300 (WP_193737858.1, 203 aa)
- RpmA, Ribosomal protein L27 (COG0211): JNUCC6_RS08830 (WP_038188306.1, 97 aa)
- RpmB, Ribosomal protein L28 (COG0227): JNUCC6_RS19750 (WP_038183978.1, 62 aa)
- RpmC, Ribosomal protein L29 (COG0255): JNUCC6_RS15465 (WP_038179082.1, 66 aa)
- RpmD, Ribosomal protein L30/L7E (COG1841): JNUCC6_RS15515 (WP_038179101.1, 60 aa)
- RpmE, Ribosomal protein L31 (COG0254): JNUCC6_RS17525 (WP_053417903.1, 66 aa)
- RpmF, Ribosomal protein L32 (COG0333): JNUCC6_RS19440 (WP_038183775.1, 57 aa)
- RpmG, Ribosomal protein L33 (COG0267): JNUCC6_RS07980 (WP_038186828.1, 49 aa), JNUCC6_RS15320 (WP_038179187.1, 49 aa)
- RpmH, Ribosomal protein L34 (COG0230): JNUCC6_RS14610 (WP_036200974.1, 44 aa)
- RpmI, Ribosomal protein L35 (COG0291): JNUCC6_RS09595 (WP_038187730.1, 66 aa)
- RpmJ, Ribosomal protein L36 (COG0257): JNUCC6_RS15540 (WP_000868344.1, 37 aa)
